One subsystem of AGORA2 Parabacteroides johnsonii CL02T12C29, a genome-scale metabolic model of Parabacteroides johnsonii CL02T12C29, version 2.01: 108 reactions and 17 genes.
Reactions are grouped by the subsystem they have in other AGORA2 strains.

1. 2-methylpropionyl-ACPmalonyl-[acyl-carrier-protein] C-acyltransferase (decarboxylating), EC 2.3.1.41
   2-methylpropionyl-ACP,isobutyryl-ACP + H+ + Malonyl-[acyl-carrier protein] -> 4-methyl-3-oxo-pentanoyl-ACP + acyl carrier protein + CO2  (cytoplasm)
   Genes: HMPREF1077_RS07460 and (HMPREF1077_RS05275 or HMPREF1077_RS10860)

2. 4-methyl-3-oxo-pentanoyl-ACPNADP+ oxidoreductase, EC 1.1.1.100
   4-methyl-3-oxo-pentanoyl-ACP + H+ + NADPH <-> 4-methyl-3-hydroxy-pentanoyl-ACP + NADP+  (cytoplasm)
   Genes: HMPREF1077_RS01255 or HMPREF1077_RS05280 or HMPREF1077_RS11930

3. 3-methylbutanoyl-ACPmalonyl-[acyl-carrier-protein] C-acyltransferase (decarboxylating), EC 2.3.1.41
   3-methylbutanoyl-ACP,isovaleryl-ACP + H+ + Malonyl-[acyl-carrier protein] -> 5-methyl-3-oxo-hexanoyl-ACP + acyl carrier protein + CO2  (cytoplasm)
   Genes: HMPREF1077_RS07460 and (HMPREF1077_RS05275 or HMPREF1077_RS10860)

4. 5-methyl-3-oxo-hexanoyl-ACPNADP+ oxidoreductase, EC 1.1.1.100
   5-methyl-3-oxo-hexanoyl-ACP + H+ + NADPH <-> 5-methyl-3-hydroxy-hexanoyl-ACP + NADP+  (cytoplasm)
   Genes: HMPREF1077_RS05280 or HMPREF1077_RS11930 or HMPREF1077_RS01255

5. 5-methyl-3-hydroxy-hexanoyl-ACP hydro-lyase, EC 4.2.1.59
   5-methyl-3-hydroxy-hexanoyl-ACP -> 5-methyl-trans-hex-2-enoyl-ACP + H2O  (cytoplasm)

6. 5-methyl-trans-hex-2-enoyl-ACPNAD+ oxidoreductase (A-specific), EC 1.3.1.9
   5-methyl-trans-hex-2-enoyl-ACP + H+ + NADH -> 5-methyl-hexanoyl-ACP + NAD+  (cytoplasm)
   Genes: HMPREF1077_RS09305

7. 5-methyl-hexanoyl-ACPmalonyl-[acyl-carrier-protein] C-acyltransferase (decarboxylating), EC 2.3.1.41
   5-methyl-hexanoyl-ACP + H+ + Malonyl-[acyl-carrier protein] -> 7-methyl-3-oxo-octanoyl-ACP + acyl carrier protein + CO2  (cytoplasm)
   Genes: HMPREF1077_RS07460 and (HMPREF1077_RS05275 or HMPREF1077_RS10860)

8. 7-methyl-3-oxo-octanoyl-ACPNADP+ oxidoreductase, EC 1.1.1.100
   7-methyl-3-oxo-octanoyl-ACP + H+ + NADPH <-> 7-methyl-3-hydroxy-octanoyl-ACP + NADP+  (cytoplasm)
   Genes: HMPREF1077_RS05280 or HMPREF1077_RS11930 or HMPREF1077_RS01255

9. 7-methyl-3-hydroxy-octanoyl-ACP hydro-lyase, EC 4.2.1.59
   7-methyl-3-hydroxy-octanoyl-ACP -> 7-methyl-trans-oct-2-enoyl-ACP + H2O  (cytoplasm)

10. 7-methyl-trans-oct-2-enoyl-ACPNAD+ oxidoreductase (A-specific), EC 1.3.1.9
   7-methyl-trans-oct-2-enoyl-ACP + H+ + NADH -> 7-methyl-octanoyl-ACP + NAD+  (cytoplasm)
   Genes: HMPREF1077_RS09305

11. 7-methyl-octanoyl-ACPmalonyl-[acyl-carrier-protein] C-acyltransferase (decarboxylating), EC 2.3.1.41
   7-methyl-octanoyl-ACP + H+ + Malonyl-[acyl-carrier protein] -> 9-methyl-3-oxo-decanoyl-ACP + acyl carrier protein + CO2  (cytoplasm)
   Genes: HMPREF1077_RS07460 and (HMPREF1077_RS05275 or HMPREF1077_RS10860)

12. 9-methyl-3-oxo-decanoyl-ACPNADP+ oxidoreductase, EC 1.1.1.100
   9-methyl-3-oxo-decanoyl-ACP + H+ + NADPH <-> 9-methyl-3-hydroxy-decanoyl-ACP + NADP+  (cytoplasm)
   Genes: HMPREF1077_RS11930 or HMPREF1077_RS05280 or HMPREF1077_RS01255

13. 9-methyl-3-hydroxy-decanoyl-ACP hydro-lyase, EC 4.2.1.59
   9-methyl-3-hydroxy-decanoyl-ACP -> 9-methyl-trans-dec-2-enoyl-ACP + H2O  (cytoplasm)

14. 9-methyl-trans-dec-2-enoyl-ACPNAD+ oxidoreductase (A-specific), EC 1.3.1.9
   9-methyl-trans-dec-2-enoyl-ACP + H+ + NADH -> 9-methyl-decanoyl-ACP + NAD+  (cytoplasm)
   Genes: HMPREF1077_RS09305

15. 9-methyl-decanoyl-ACPmalonyl-[acyl-carrier-protein] C-acyltransferase (decarboxylating), EC 2.3.1.41
   9-methyl-decanoyl-ACP + H+ + Malonyl-[acyl-carrier protein] -> 11-methyl-3-oxo-dodecanoyl-ACP + acyl carrier protein + CO2  (cytoplasm)
   Genes: (HMPREF1077_RS10860 or HMPREF1077_RS05275) and HMPREF1077_RS07460

16. 11-methyl-3-oxo-dodecanoyl-ACPNADP+ oxidoreductase, EC 1.1.1.100
   11-methyl-3-oxo-dodecanoyl-ACP + H+ + NADPH <-> 11-methyl-3-hydroxy-dodecanoyl-ACP + NADP+  (cytoplasm)
   Genes: HMPREF1077_RS01255 or HMPREF1077_RS05280 or HMPREF1077_RS11930

17. 11-methyl-3-hydroxy-dodecanoyl-ACP hydro-lyase, EC 4.2.1.59
   11-methyl-3-hydroxy-dodecanoyl-ACP -> 11-methyl-trans-dodec-2-enoyl-ACP + H2O  (cytoplasm)

18. 11-methyl-trans-dodec-2-enoyl-ACPNAD+ oxidoreductase (A-specific), EC 1.3.1.9
   11-methyl-trans-dodec-2-enoyl-ACP + H+ + NADH -> 11-methyl-dodecanoyl-ACP + NAD+  (cytoplasm)
   Genes: HMPREF1077_RS09305

19. 11-methyl-dodecanoyl-ACPmalonyl-[acyl-carrier-protein] C-acyltransferase (decarboxylating), EC 2.3.1.41
   11-methyl-dodecanoyl-ACP + H+ + Malonyl-[acyl-carrier protein] -> 13-methyl-3-oxo-tetra-decanoyl-ACP + acyl carrier protein + CO2  (cytoplasm)
   Genes: HMPREF1077_RS07460 and (HMPREF1077_RS10860 or HMPREF1077_RS05275)

20. 13-methyl-3-oxo-tetra-decanoyl-ACPNADP+ oxidoreductase, EC 1.1.1.100
   13-methyl-3-oxo-tetra-decanoyl-ACP + H+ + NADPH <-> 13-methyl-3-hydroxy-tetra-decanoyl-ACP + NADP+  (cytoplasm)
   Genes: HMPREF1077_RS01255 or HMPREF1077_RS11930 or HMPREF1077_RS05280

21. 13-methyl-3-hydroxy-tetra-decanoyl-ACP hydro-lyase, EC 4.2.1.59
   13-methyl-3-hydroxy-tetra-decanoyl-ACP -> 13-methyl-trans-tetra-dec-2-enoyl-ACP + H2O  (cytoplasm)

22. 13-methyl-trans-tetra-dec-2-enoyl-ACPNAD+ oxidoreductase (A-specific), EC 1.3.1.9
   13-methyl-trans-tetra-dec-2-enoyl-ACP + H+ + NADH -> 13-methyl-tetra-decanoyl-ACP + NAD+  (cytoplasm)
   Genes: HMPREF1077_RS09305

23. 13-methyl-tetra-decanoyl-ACPmalonyl-[acyl-carrier-protein] C-acyltransferase (decarboxylating), EC 2.3.1.41
   13-methyl-tetra-decanoyl-ACP + H+ + Malonyl-[acyl-carrier protein] -> 15-methyl-3-oxo-hexa-decanoyl-ACP + acyl carrier protein + CO2  (cytoplasm)
   Genes: HMPREF1077_RS07460 and (HMPREF1077_RS10860 or HMPREF1077_RS05275)

24. 15-methyl-3-oxo-hexa-decanoyl-ACPNADP+ oxidoreductase, EC 1.1.1.100
   15-methyl-3-oxo-hexa-decanoyl-ACP + H+ + NADPH <-> 15-methyl-3-hydroxy-hexa-decanoyl-ACP + NADP+  (cytoplasm)
   Genes: HMPREF1077_RS01255 or HMPREF1077_RS11930 or HMPREF1077_RS05280

25. 15-methyl-3-hydroxy-hexa-decanoyl-ACP hydro-lyase, EC 4.2.1.59
   15-methyl-3-hydroxy-hexa-decanoyl-ACP -> 15-methyl-trans-hexa-dec-2-enoyl-ACP + H2O  (cytoplasm)

26. 15-methyl-trans-hexa-dec-2-enoyl-ACPNAD+ oxidoreductase (A-specific), EC 1.3.1.9
   15-methyl-trans-hexa-dec-2-enoyl-ACP + H+ + NADH -> 15-methyl-hexa-decanoyl-ACP + NAD+  (cytoplasm)
   Genes: HMPREF1077_RS09305

27. 4-methyl-3-oxo-hexanoyl-ACPmalonyl-[acyl-carrier-protein] C-acyltransferase (decarboxylating), EC 2.3.1.41
   2-methylbutanoyl-ACP,2-methylbutyryl-ACP + H+ + Malonyl-[acyl-carrier protein] -> 4-methyl-3-oxo-hexanoyl-ACP + acyl carrier protein + CO2  (cytoplasm)
   Genes: (HMPREF1077_RS05275 or HMPREF1077_RS10860) and HMPREF1077_RS07460

28. 4-methyl-3-oxo-hexanoyl-ACPNADP+ oxidoreductase, EC 1.1.1.100
   4-methyl-3-oxo-hexanoyl-ACP + H+ + NADPH <-> 4-methyl-3-hydroxy-hexanoyl-ACP + NADP+  (cytoplasm)
   Genes: HMPREF1077_RS05280 or HMPREF1077_RS11930 or HMPREF1077_RS01255

29. 4-methyl-3-hydroxy-hexanoyl-ACP hydro-lyase, EC 4.2.1.59
   4-methyl-3-hydroxy-hexanoyl-ACP -> 4-methyl-trans-hex-2-enoyl-ACP + H2O  (cytoplasm)

30. 4-methyl-trans-hex-2-enoyl-ACPNAD+ oxidoreductase (A-specific), EC 1.3.1.9
   4-methyl-trans-hex-2-enoyl-ACP + H+ + NADH -> 4-methyl-hexanoyl-ACP + NAD+  (cytoplasm)
   Genes: HMPREF1077_RS09305

31. 4-methyl-hexanoyl-ACPmalonyl-[acyl-carrier-protein] C-acyltransferase (decarboxylating), EC 2.3.1.41
   4-methyl-hexanoyl-ACP + H+ + Malonyl-[acyl-carrier protein] -> 6-methyl-3-oxo-octanoyl-ACP + acyl carrier protein + CO2  (cytoplasm)
   Genes: HMPREF1077_RS07460 and (HMPREF1077_RS10860 or HMPREF1077_RS05275)

32. 6-methyl-3-oxo-octanoyl-ACPNADP+ oxidoreductase, EC 1.1.1.100
   6-methyl-3-oxo-octanoyl-ACP + H+ + NADPH <-> 6-methyl-3-hydroxy-octanoyl-ACP + NADP+  (cytoplasm)
   Genes: HMPREF1077_RS01255 or HMPREF1077_RS05280 or HMPREF1077_RS11930

33. 6-methyl-3-hydroxy-octanoyl-ACP hydro-lyase, EC 4.2.1.59
   6-methyl-3-hydroxy-octanoyl-ACP -> 6-methyl-trans-oct-2-enoyl-ACP + H2O  (cytoplasm)

34. 6-methyl-trans-oct-2-enoyl-ACPNAD+ oxidoreductase (A-specific), EC 1.3.1.9
   6-methyl-trans-oct-2-enoyl-ACP + H+ + NADH -> 6-methyl-octanoyl-ACP + NAD+  (cytoplasm)
   Genes: HMPREF1077_RS09305

35. 6-methyl-octanoyl-ACPmalonyl-[acyl-carrier-protein] C-acyltransferase (decarboxylating), EC 2.3.1.41
   6-methyl-octanoyl-ACP + H+ + Malonyl-[acyl-carrier protein] -> 8-methyl-3-oxo-decanoyl-ACP + acyl carrier protein + CO2  (cytoplasm)
   Genes: (HMPREF1077_RS10860 or HMPREF1077_RS05275) and HMPREF1077_RS07460

36. 8-methyl-3-oxo-decanoyl-ACPNADP+ oxidoreductase, EC 1.1.1.100
   8-methyl-3-oxo-decanoyl-ACP + H+ + NADPH <-> 8-methyl-3-hydroxy-decanoyl-ACP + NADP+  (cytoplasm)
   Genes: HMPREF1077_RS01255 or HMPREF1077_RS11930 or HMPREF1077_RS05280

37. 8-methyl-3-hydroxy-decanoyl-ACP hydro-lyase, EC 4.2.1.59
   8-methyl-3-hydroxy-decanoyl-ACP -> 8-methyl-trans-dec-2-enoyl-ACP + H2O  (cytoplasm)

38. 8-methyl-trans-dec-2-enoyl-ACPNAD+ oxidoreductase (A-specific), EC 1.3.1.9
   8-methyl-trans-dec-2-enoyl-ACP + H+ + NADH -> 8-methyl-decanoyl-ACP + NAD+  (cytoplasm)
   Genes: HMPREF1077_RS09305

39. 8-methyl-decanoyl-ACPmalonyl-[acyl-carrier-protein] C-acyltransferase (decarboxylating), EC 2.3.1.41
   8-methyl-decanoyl-ACP + H+ + Malonyl-[acyl-carrier protein] -> 10-methyl-3-oxo-dodecanoyl-ACP + acyl carrier protein + CO2  (cytoplasm)
   Genes: (HMPREF1077_RS05275 or HMPREF1077_RS10860) and HMPREF1077_RS07460

40. 10-methyl-3-oxo-dodecanoyl-ACPNADP+ oxidoreductase, EC 1.1.1.100
   10-methyl-3-oxo-dodecanoyl-ACP + H+ + NADPH <-> 10-methyl-3-hydroxy-dodecanoyl-ACP + NADP+  (cytoplasm)
   Genes: HMPREF1077_RS11930 or HMPREF1077_RS05280 or HMPREF1077_RS01255

41. 10-methyl-3-hydroxy-dodecanoyl-ACP hydro-lyase, EC 4.2.1.59
   10-methyl-3-hydroxy-dodecanoyl-ACP -> 10-methyl-trans-dodec-2-enoyl-ACP + H2O  (cytoplasm)

42. 10-methyl-trans-dodec-2-enoyl-ACPNAD+ oxidoreductase (A-specific), EC 1.3.1.9
   10-methyl-trans-dodec-2-enoyl-ACP + H+ + NADH -> 10-methyl-dodecanoyl-ACP + NAD+  (cytoplasm)
   Genes: HMPREF1077_RS09305

43. 10-methyl-dodecanoyl-ACPmalonyl-[acyl-carrier-protein] C-acyltransferase (decarboxylating), EC 2.3.1.41
   10-methyl-dodecanoyl-ACP + H+ + Malonyl-[acyl-carrier protein] -> 12-methyl-3-oxo-tetra-decanoyl-ACP + acyl carrier protein + CO2  (cytoplasm)
   Genes: HMPREF1077_RS07460 and (HMPREF1077_RS10860 or HMPREF1077_RS05275)

44. 12-methyl-3-oxo-tetra-decanoyl-ACPNADP+ oxidoreductase, EC 1.1.1.100
   12-methyl-3-oxo-tetra-decanoyl-ACP + H+ + NADPH <-> 12-methyl-3-hydroxy-tetra-decanoyl-ACP + NADP+  (cytoplasm)
   Genes: HMPREF1077_RS01255 or HMPREF1077_RS11930 or HMPREF1077_RS05280

45. 12-methyl-3-hydroxy-tetra-decanoyl-ACP hydro-lyase, EC 4.2.1.59
   12-methyl-3-hydroxy-tetra-decanoyl-ACP -> 12-methyl-trans-tetra-dec-2-enoyl-ACP + H2O  (cytoplasm)

46. 12-methyl-trans-tetra-dec-2-enoyl-ACPNAD+ oxidoreductase (A-specific), EC 1.3.1.9
   12-methyl-trans-tetra-dec-2-enoyl-ACP + H+ + NADH -> 12-methyl-tetra-decanoyl-ACP + NAD+  (cytoplasm)
   Genes: HMPREF1077_RS09305

47. 12-methyl-tetra-decanoyl-ACPmalonyl-[acyl-carrier-protein] C-acyltransferase (decarboxylating), EC 2.3.1.41
   12-methyl-tetra-decanoyl-ACP + H+ + Malonyl-[acyl-carrier protein] -> 14-methyl-3-oxo-hexa-decanoyl-ACP + acyl carrier protein + CO2  (cytoplasm)
   Genes: (HMPREF1077_RS05275 or HMPREF1077_RS10860) and HMPREF1077_RS07460

48. 14-methyl-3-oxo-hexa-decanoyl-ACPNADP+ oxidoreductase, EC 1.1.1.100
   14-methyl-3-oxo-hexa-decanoyl-ACP + H+ + NADPH <-> 14-methyl-3-hydroxy-hexa-decanoyl-ACP + NADP+  (cytoplasm)
   Genes: HMPREF1077_RS11930 or HMPREF1077_RS05280 or HMPREF1077_RS01255

49. 14-methyl-3-hydroxy-hexa-decanoyl-ACP hydro-lyase, EC 4.2.1.59
   14-methyl-3-hydroxy-hexa-decanoyl-ACP -> 14-methyl-trans-hexa-dec-2-enoyl-ACP + H2O  (cytoplasm)

50. 14-methyl-trans-hexa-dec-2-enoyl-ACPNAD+ oxidoreductase (A-specific), EC 1.3.1.9
   14-methyl-trans-hexa-dec-2-enoyl-ACP + H+ + NADH -> 14-methyl-hexa-decanoyl-ACP + NAD+  (cytoplasm)
   Genes: HMPREF1077_RS09305

51. 10-methyl-trans-undec-2-enoyl-ACPNAD+ oxidoreductase (A-specific), EC 1.3.1.9
   10-methyl-trans-undec-2-enoyl-ACP + H+ + NADH -> 10-methyl-undecanoyl-ACP + NAD+  (cytoplasm)
   Genes: HMPREF1077_RS09305

52. 10-methyl-undecanoyl-ACPmalonyl-[acyl-carrier-protein] C-acyltransferase (decarboxylating), EC 2.3.1.41
   10-methyl-undecanoyl-ACP + H+ + Malonyl-[acyl-carrier protein] -> 12-methyl-3-oxo-tridecanoyl-ACP + acyl carrier protein + CO2  (cytoplasm)
   Genes: (HMPREF1077_RS05275 or HMPREF1077_RS10860) and HMPREF1077_RS07460

53. 12-methyl-3-oxo-tridecanoyl-ACPNADP+ oxidoreductase, EC 1.1.1.100
   12-methyl-3-oxo-tridecanoyl-ACP + H+ + NADPH <-> 12-methyl-3-hydroxy-tridecanoyl-ACP + NADP+  (cytoplasm)
   Genes: HMPREF1077_RS11930 or HMPREF1077_RS05280 or HMPREF1077_RS01255

54. 12-methyl-trans-tridec-2-enoyl-ACPNAD+ oxidoreductase (A-specific), EC 1.3.1.9
   12-methyl-trans-tridec-2-enoyl-ACP + H+ + NADH -> 12-methyl-tridecanoyl-ACP + NAD+  (cytoplasm)
   Genes: HMPREF1077_RS09305

55. 12-methyl-tridecanoyl-ACPmalonyl-[acyl-carrier-protein] C-acyltransferase (decarboxylating), EC 2.3.1.41
   12-methyl-tridecanoyl-ACP + H+ + Malonyl-[acyl-carrier protein] -> 14-methyl-3-oxo-pentadecanoyl-ACP + acyl carrier protein + CO2  (cytoplasm)
   Genes: HMPREF1077_RS07460 and (HMPREF1077_RS10860 or HMPREF1077_RS05275)

56. 14-methyl-3-oxo-pentadecanoyl-ACPNADP+ oxidoreductase, EC 1.1.1.100
   14-methyl-3-oxo-pentadecanoyl-ACP + H+ + NADPH <-> 14-methyl-3-hydroxy-pentadecanoyl-ACP + NADP+  (cytoplasm)
   Genes: HMPREF1077_RS01255 or HMPREF1077_RS11930 or HMPREF1077_RS05280

57. 14-methyl-trans-pentadec-2-enoyl-ACPNAD+ oxidoreductase (A-specific), EC 1.3.1.9
   14-methyl-trans-pentadec-2-enoyl-ACP + H+ + NADH -> 14-methyl-pentadecanoyl-ACP + NAD+  (cytoplasm)
   Genes: HMPREF1077_RS09305

58. enoyl-[acyl-carrier-protein] reductase (NADH) (n-C16:0), EC 1.3.1.9
   H+ + NADH + trans-Hexadec-2-enoyl-[acyl-carrier protein] -> NAD+ + Palmitoyl-ACP (n-C16:0ACP)  (cytoplasm)
   Genes: HMPREF1077_RS09305

59. 3-oxoacyl-[acyl-carrier-protein] synthase (n-C18:0), EC 2.3.1.41
   H+ + Malonyl-[acyl-carrier protein] + Palmitoyl-ACP (n-C16:0ACP) -> 3-Oxooctadecanoyl-[acyl-carrier protein] + acyl carrier protein + CO2  (cytoplasm)
   Genes: (HMPREF1077_RS10860 or HMPREF1077_RS05275) and HMPREF1077_RS07460

60. 3-oxoacyl-[acyl-carrier-protein] reductase (n-C18:0), EC 1.1.1.100
   3-Oxooctadecanoyl-[acyl-carrier protein] + H+ + NADPH <-> (R)-3-Hydroxyoctadecanoyl-[acyl-carrier protein] + NADP+  (cytoplasm)
   Genes: HMPREF1077_RS05280 or HMPREF1077_RS11930 or HMPREF1077_RS01255

61. enoyl-[acyl-carrier-protein] reductase (NADH) (n-C18:0), EC 1.3.1.9
   H+ + NADH + trans-octadec-2-enoyl-[acyl-carrier protein] -> NAD+ + Octadecanoyl-ACP (n-C18:0ACP)  (cytoplasm)
   Genes: HMPREF1077_RS09305

62. 4-methyl-trans-pent-2-enoyl-ACPNAD+ oxidoreductase (A-specific), EC 1.3.1.9
   4-methyl-trans-pent-2-enoyl-ACP + H+ + NADH -> 4-methyl-pentanoyl-ACP + NAD+  (cytoplasm)
   Genes: HMPREF1077_RS09305

63. 4-methyl-pentanoyl-ACPmalonyl-[acyl-carrier-protein] C-acyltransferase (decarboxylating), EC 2.3.1.41
   4-methyl-pentanoyl-ACP + H+ + Malonyl-[acyl-carrier protein] -> 6-methyl-3-oxo-heptanoyl-ACP + acyl carrier protein + CO2  (cytoplasm)
   Genes: HMPREF1077_RS07460 and (HMPREF1077_RS05275 or HMPREF1077_RS10860)

64. 6-methyl-3-oxo-heptanoyl-ACPNADP+ oxidoreductase, EC 1.1.1.100
   6-methyl-3-oxo-heptanoyl-ACP + H+ + NADPH <-> 6-methyl-3-hydroxy-heptanoyl-ACP + NADP+  (cytoplasm)
   Genes: HMPREF1077_RS11930 or HMPREF1077_RS05280 or HMPREF1077_RS01255

65. 6-methyl-trans-hept-2-enoyl-ACPNAD+ oxidoreductase (A-specific), EC 1.3.1.9
   6-methyl-trans-hept-2-enoyl-ACP + H+ + NADH -> 6-methyl-heptanoyl-ACP + NAD+  (cytoplasm)
   Genes: HMPREF1077_RS09305

66. 6-methyl-heptanoyl-ACPmalonyl-[acyl-carrier-protein] C-acyltransferase (decarboxylating), EC 2.3.1.41
   6-methyl-heptanoyl-ACP + H+ + Malonyl-[acyl-carrier protein] -> 8-methyl-3-oxo-nonanoyl-ACP + acyl carrier protein + CO2  (cytoplasm)
   Genes: HMPREF1077_RS07460 and (HMPREF1077_RS05275 or HMPREF1077_RS10860)

67. 8-methyl-3-oxo-nonanoyl-ACPNADP+ oxidoreductase, EC 1.1.1.100
   8-methyl-3-oxo-nonanoyl-ACP + H+ + NADPH <-> 8-methyl-3-hydroxy-nonanoyl-ACP + NADP+  (cytoplasm)
   Genes: HMPREF1077_RS01255 or HMPREF1077_RS05280 or HMPREF1077_RS11930

68. 8-methyl-trans-non-2-enoyl-ACPNAD+ oxidoreductase (A-specific), EC 1.3.1.9
   8-methyl-trans-non-2-enoyl-ACP + H+ + NADH -> 8-methyl-nonanoyl-ACP + NAD+  (cytoplasm)
   Genes: HMPREF1077_RS09305

69. 8-methyl-nonanoyl-ACPmalonyl-[acyl-carrier-protein] C-acyltransferase (decarboxylating), EC 2.3.1.41
   8-methyl-nonanoyl-ACP + H+ + Malonyl-[acyl-carrier protein] -> 10-methyl-3-oxo-undecanoyl-ACP + acyl carrier protein + CO2  (cytoplasm)
   Genes: (HMPREF1077_RS05275 or HMPREF1077_RS10860) and HMPREF1077_RS07460

70. 10-methyl-3-oxo-undecanoyl-ACPNADP+ oxidoreductase, EC 1.1.1.100
   10-methyl-3-oxo-undecanoyl-ACP + H+ + NADPH <-> 10-methyl-3-hydroxy-undecanoyl-ACP + NADP+  (cytoplasm)
   Genes: HMPREF1077_RS01255 or HMPREF1077_RS11930 or HMPREF1077_RS05280

71. Fatty-Acid- Coenzyme A Ligase (Tetradecanoate), EC 6.2.1.3
   ATP + CoA + tetradecanoate (n-C14:0) -> AMP + Diphosphate + Tetradecanoyl-CoA (n-C14:0CoA)  (cytoplasm)
   Genes: HMPREF1077_RS15185 or WP_008155740.1 or WP_008157663.1 or HMPREF1077_RS06850 or WP_008157902.1 or HMPREF1077_RS07025 or HMPREF1077_RS02480 or HMPREF1077_RS14130

72. C160 Fatty Acid Activation, EC 6.2.1.3
   ATP + CoA + Hexadecanoate (n-C16:0) -> AMP + Palmitoyl-CoA (n-C16:0CoA) + Diphosphate  (cytoplasm)
   Genes: WP_008157902.1 or HMPREF1077_RS02480 or HMPREF1077_RS07025 or HMPREF1077_RS06850 or HMPREF1077_RS14130 or WP_008155740.1 or HMPREF1077_RS15185 or WP_008157663.1

73. Fatty-Acid- Coenzyme A Ligase (Hexadecenoate)
   ATP + CoA + Hexadecenoate (n-C16:1) <-> AMP + Hexadecenoyl-CoA (n-C16:1CoA) + Diphosphate  (cytoplasm)
   Genes: WP_008155740.1 or HMPREF1077_RS15185 or WP_008157663.1 or WP_008157902.1 or HMPREF1077_RS02480 or HMPREF1077_RS07025 or HMPREF1077_RS06850 or HMPREF1077_RS14130

74. C180 Fatty Acid Activation, EC 6.2.1.3
   ATP + CoA + octadecanoate (n-C18:0) -> AMP + Diphosphate + Stearoyl-CoA (n-C18:0CoA)  (cytoplasm)
   Genes: HMPREF1077_RS06850 or HMPREF1077_RS02480 or HMPREF1077_RS07025 or WP_008157902.1 or HMPREF1077_RS14130 or HMPREF1077_RS15185 or WP_008155740.1 or WP_008157663.1

75. C181 Fatty Acid Activation, EC 6.2.1.3
   ATP + CoA + octadecenoate (n-C18:1) -> AMP + Octadecenoyl-CoA (n-C18:1CoA) + Diphosphate  (cytoplasm)
   Genes: HMPREF1077_RS06850 or WP_008157902.1 or HMPREF1077_RS07025 or HMPREF1077_RS02480 or HMPREF1077_RS14130 or HMPREF1077_RS15185 or WP_008155740.1 or WP_008157663.1

76. fatty-acid--CoA ligase (ANTEISO15), EC 6.2.1.3
   ATP + CoA + Fatty acid (Anteiso-C15:0) <-> fa4coa,Anteiso-C15:0 CoA Anteisopentadecanoyl-CoA + AMP + Diphosphate  (cytoplasm)
   Genes: HMPREF1077_RS15185 or WP_008155740.1 or WP_008157663.1 or HMPREF1077_RS06850 or HMPREF1077_RS02480 or HMPREF1077_RS07025 or WP_008157902.1 or HMPREF1077_RS14130

77. fatty-acid--CoA ligase (ANTEISO17), EC 6.2.1.3
   ATP + CoA + Fatty acid (Anteiso-C17:0) <-> fa12coa,Anteiso-C17:0 CoA Anteisoheptadecanoyl-CoA + AMP + Diphosphate  (cytoplasm)
   Genes: WP_008157663.1 or WP_008155740.1 or HMPREF1077_RS15185 or HMPREF1077_RS14130 or WP_008157902.1 or HMPREF1077_RS07025 or HMPREF1077_RS02480 or HMPREF1077_RS06850

78. fatty-acid--CoA ligase (ISO14), EC 6.2.1.3
   ATP + CoA + Fatty acid (Iso-C14:0) <-> AMP + fa1coa,Iso-C14:0 CoA Isotetradecanoyl-CoA + Diphosphate  (cytoplasm)
   Genes: HMPREF1077_RS15185 or WP_008155740.1 or WP_008157663.1 or HMPREF1077_RS06850 or WP_008157902.1 or HMPREF1077_RS02480 or HMPREF1077_RS07025 or HMPREF1077_RS14130

79. fatty-acid--CoA ligase (ISO15), EC 6.2.1.3
   ATP + CoA + Fatty acid (Iso-C15:0) <-> AMP + fa3coa,Iso-C15:0 CoA Isopentadecanoyl-CoA + Diphosphate  (cytoplasm)
   Genes: WP_008157902.1 or HMPREF1077_RS02480 or HMPREF1077_RS07025 or HMPREF1077_RS06850 or HMPREF1077_RS14130 or WP_008155740.1 or HMPREF1077_RS15185 or WP_008157663.1

80. fatty-acid--CoA ligase (ISO16), EC 6.2.1.3
   ATP + CoA + Fatty acid (iso-C16:0) <-> AMP + fa6coa,Iso-C16:0 CoA Isohexadecanoyl-CoA + Diphosphate  (cytoplasm)
   Genes: HMPREF1077_RS15185 or WP_008155740.1 or WP_008157663.1 or HMPREF1077_RS06850 or WP_008157902.1 or HMPREF1077_RS02480 or HMPREF1077_RS07025 or HMPREF1077_RS14130

81. fatty-acid--CoA ligase (ISO17), EC 6.2.1.3
   ATP + CoA + Fatty acid (Iso-C17:0) <-> AMP + fa11coa, Iso-C17:0 CoA Isoheptadecanoyl-CoA + Diphosphate  (cytoplasm)
   Genes: WP_008157663.1 or HMPREF1077_RS15185 or WP_008155740.1 or HMPREF1077_RS14130 or HMPREF1077_RS06850 or WP_008157902.1 or HMPREF1077_RS02480 or HMPREF1077_RS07025

82. beta-ketoacyl-ACP synthase, EC 2.3.1.41
   Acetyl-ACP + H+ + Malonyl-[acyl-carrier protein] -> acyl carrier protein + Acetoacetyl-ACP + CO2  (cytoplasm)
   Genes: (HMPREF1077_RS07460 and (HMPREF1077_RS10860 or HMPREF1077_RS05275)) or HMPREF1077_RS11875

83. 3-oxoacyl-[acyl-carrier-protein] reductase (n-C4:0), EC 1.1.1.100
   Acetoacetyl-ACP + H+ + NADPH <-> (3R)-3-Hydroxyacyl-[acyl-carrier protein] + NADP+  (cytoplasm)
   Genes: HMPREF1077_RS05280 or HMPREF1077_RS11930 or HMPREF1077_RS01255

84. 3-hydroxyacyl-[acyl-carrier-protein] dehydratase (n-C4:0), EC 4.2.1.59
   (3R)-3-Hydroxyacyl-[acyl-carrier protein] -> But-2-enoyl-[acyl-carrier protein] + H2O  (cytoplasm)

85. enoyl-[acyl-carrier-protein] reductase (NADH) (n-C4:0), EC 1.3.1.9
   But-2-enoyl-[acyl-carrier protein] + H+ + NADH -> Butyryl-ACP (n-C4:0ACP) + NAD+  (cytoplasm)
   Genes: HMPREF1077_RS09305

86. 3-oxoacyl-[acyl-carrier-protein] synthase (n-C6:0), EC 2.3.1.41
   Butyryl-ACP (n-C4:0ACP) + H+ + Malonyl-[acyl-carrier protein] -> 3-Oxohexanoyl-[acyl-carrier protein] + acyl carrier protein + CO2  (cytoplasm)
   Genes: ((HMPREF1077_RS05275 or HMPREF1077_RS10860) and HMPREF1077_RS07460) or HMPREF1077_RS11875

87. 3-oxoacyl-[acyl-carrier-protein] reductase (n-C6:0), EC 1.1.1.100
   3-Oxohexanoyl-[acyl-carrier protein] + H+ + NADPH <-> (R)-3-Hydroxyhexanoyl-[acyl-carrier protein] + NADP+  (cytoplasm)
   Genes: HMPREF1077_RS01255 or HMPREF1077_RS11930 or HMPREF1077_RS05280

88. 3-hydroxyacyl-[acyl-carrier-protein] dehydratase (n-C6:0), EC 4.2.1.59
   (R)-3-Hydroxyhexanoyl-[acyl-carrier protein] -> H2O + trans-Hex-2-enoyl-[acyl-carrier protein]  (cytoplasm)

89. enoyl-[acyl-carrier-protein] reductase (NADH) (n-C6:0), EC 1.3.1.9
   H+ + NADH + trans-Hex-2-enoyl-[acyl-carrier protein] -> Hexanoyl-ACP (n-C6:0ACP) + NAD+  (cytoplasm)
   Genes: HMPREF1077_RS09305

90. 3-oxoacyl-[acyl-carrier-protein] synthase (n-C8:0), EC 2.3.1.41
   H+ + Hexanoyl-ACP (n-C6:0ACP) + Malonyl-[acyl-carrier protein] -> 3-Oxooctanoyl-[acyl-carrier protein] + acyl carrier protein + CO2  (cytoplasm)
   Genes: (HMPREF1077_RS07460 and (HMPREF1077_RS10860 or HMPREF1077_RS05275)) or HMPREF1077_RS11875

91. 3-oxoacyl-[acyl-carrier-protein] reductase (n-C8:0), EC 1.1.1.100
   3-Oxooctanoyl-[acyl-carrier protein] + H+ + NADPH <-> (R)-3-Hydroxyoctanoyl-[acyl-carrier protein] + NADP+  (cytoplasm)
   Genes: HMPREF1077_RS11930 or HMPREF1077_RS05280 or HMPREF1077_RS01255

92. 3-hydroxyacyl-[acyl-carrier-protein] dehydratase (n-C8:0), EC 4.2.1.59
   (R)-3-Hydroxyoctanoyl-[acyl-carrier protein] -> H2O + trans-Oct-2-enoyl-[acyl-carrier protein]  (cytoplasm)

93. enoyl-[acyl-carrier-protein] reductase (NADH) (n-C8:0), EC 1.3.1.9
   H+ + NADH + trans-Oct-2-enoyl-[acyl-carrier protein] -> NAD+ + Octanoyl-ACP (n-C8:0ACP)  (cytoplasm)
   Genes: HMPREF1077_RS09305

94. 3-oxoacyl-[acyl-carrier-protein] synthase (n-C10:0), EC 2.3.1.41
   H+ + Malonyl-[acyl-carrier protein] + Octanoyl-ACP (n-C8:0ACP) -> 3-Oxodecanoyl-[acyl-carrier protein] + acyl carrier protein + CO2  (cytoplasm)
   Genes: (HMPREF1077_RS07460 and (HMPREF1077_RS10860 or HMPREF1077_RS05275)) or HMPREF1077_RS11875

95. 3-oxoacyl-[acyl-carrier-protein] reductase (n-C10:0), EC 1.1.1.100
   3-Oxodecanoyl-[acyl-carrier protein] + H+ + NADPH <-> (R)-3-Hydroxydecanoyl-[acyl-carrier protein] + NADP+  (cytoplasm)
   Genes: HMPREF1077_RS01255 or HMPREF1077_RS05280 or HMPREF1077_RS11930

96. 3-hydroxyacyl-[acyl-carrier-protein] dehydratase (n-C10:0), EC 4.2.1.59
   (R)-3-Hydroxydecanoyl-[acyl-carrier protein] -> H2O + trans-Dec-2-enoyl-[acyl-carrier protein]  (cytoplasm)

97. enoyl-[acyl-carrier-protein] reductase (NADH) (n-C10:0), EC 1.3.1.9
   H+ + NADH + trans-Dec-2-enoyl-[acyl-carrier protein] -> Decanoyl-ACP (n-C10:0ACP) + NAD+  (cytoplasm)
   Genes: HMPREF1077_RS09305

98. 3-oxoacyl-[acyl-carrier-protein] synthase (n-C12:0), EC 2.3.1.41
   Decanoyl-ACP (n-C10:0ACP) + H+ + Malonyl-[acyl-carrier protein] -> 3-Oxododecanoyl-[acyl-carrier protein] + acyl carrier protein + CO2  (cytoplasm)
   Genes: ((HMPREF1077_RS10860 or HMPREF1077_RS05275) and HMPREF1077_RS07460) or HMPREF1077_RS11875

99. 3-oxoacyl-[acyl-carrier-protein] reductase (n-C12:0), EC 1.1.1.100
   3-Oxododecanoyl-[acyl-carrier protein] + H+ + NADPH <-> (R)-3-Hydroxydodecanoyl-[acyl-carrier protein] + NADP+  (cytoplasm)
   Genes: HMPREF1077_RS11930 or HMPREF1077_RS05280 or HMPREF1077_RS01255

100. 3-hydroxyacyl-[acyl-carrier-protein] dehydratase (n-C12:0), EC 4.2.1.59
   (R)-3-Hydroxydodecanoyl-[acyl-carrier protein] -> H2O + trans-Dodec-2-enoyl-[acyl-carrier protein]  (cytoplasm)

101. enoyl-[acyl-carrier-protein] reductase (NADH) (n-C12:0), EC 1.3.1.9
   H+ + NADH + trans-Dodec-2-enoyl-[acyl-carrier protein] -> Dodecanoyl-ACP (n-C12:0ACP) + NAD+  (cytoplasm)
   Genes: HMPREF1077_RS09305

102. 3-oxoacyl-[acyl-carrier-protein] synthase (n-C14:0), EC 2.3.1.41
   Dodecanoyl-ACP (n-C12:0ACP) + H+ + Malonyl-[acyl-carrier protein] -> 3-Oxotetradecanoyl-[acyl-carrier protein] + acyl carrier protein + CO2  (cytoplasm)
   Genes: ((HMPREF1077_RS05275 or HMPREF1077_RS10860) and HMPREF1077_RS07460) or HMPREF1077_RS11875

103. 3-oxoacyl-[acyl-carrier-protein] reductase (n-C14:0), EC 1.1.1.100
   3-Oxotetradecanoyl-[acyl-carrier protein] + H+ + NADPH <-> (R)-3-Hydroxytetradecanoyl-[acyl-carrier protein] + NADP+  (cytoplasm)
   Genes: HMPREF1077_RS01255 or HMPREF1077_RS05280 or HMPREF1077_RS11930

104. 3-hydroxyacyl-[acyl-carrier-protein] dehydratase (n-C14:0), EC 4.2.1.59
   (R)-3-Hydroxytetradecanoyl-[acyl-carrier protein] -> H2O + trans-Tetradec-2-enoyl-[acyl-carrier protein]  (cytoplasm)

105. enoyl-[acyl-carrier-protein] reductase (NADH) (n-C14:0), EC 1.3.1.9
   H+ + NADH + trans-Tetradec-2-enoyl-[acyl-carrier protein] -> Myristoyl-ACP (n-C14:0ACP) + NAD+  (cytoplasm)
   Genes: HMPREF1077_RS09305

106. 3-oxoacyl-[acyl-carrier-protein] synthase (n-C16:0), EC 2.3.1.41
   H+ + Malonyl-[acyl-carrier protein] + Myristoyl-ACP (n-C14:0ACP) -> 3-Oxohexadecanoyl-[acyl-carrier protein] + acyl carrier protein + CO2  (cytoplasm)
   Genes: ((HMPREF1077_RS10860 or HMPREF1077_RS05275) and HMPREF1077_RS07460) or HMPREF1077_RS11875

107. 3-oxoacyl-[acyl-carrier-protein] reductase (n-C16:0), EC 1.1.1.100
   3-Oxohexadecanoyl-[acyl-carrier protein] + H+ + NADPH <-> R-3-hydroxypalmitoyl-[acyl-carrier protein] + NADP+  (cytoplasm)
   Genes: HMPREF1077_RS01255 or HMPREF1077_RS11930 or HMPREF1077_RS05280

108. Palmitoyl Coenzyme A Hydrolase
   arachidyl coenzyme A + H2O <-> arachidate + CoA + H+  (cytoplasm)
   Genes: WP_008156918.1

Subsystem: Fatty acid synthesis